acetylene degradation in Candidatus Gallimonas intestinigallinarum
Subsystem of SRR22360831_bin.6 (ParkinsonLab/Chicken_microbiome), a genome-scale metabolic model of Candidatus Gallimonas intestinigallinarum. It holds 19 reactions and 5 genes.

reaction | equation | compartment | EC | gene rule | PMID
rxn00173_c0: acetyl-CoA:phosphate acetyltransferase | Acetyl-CoA + Phosphate ⇌ CoA + Acetylphosphate | cytosol | 2.3.1.8 | k141_65244_3004_2018 | -
rxn00225_c0: ATP:acetate phosphotransferase | ATP + Acetate ⇌ ADP + Acetylphosphate | cytosol | 2.7.2.1 | k141_65244_1991_801 | -
rxn00543_c0: Ethanol:NAD+ oxidoreductase | NAD + Ethanol ⇌ H+ + NADH + Acetaldehyde | cytosol | 1.1.1.1 | k141_96512_1487_348 | -
rxn00763_c0: Glycerol:NAD+ oxidoreductase | NAD + Glycerol ⇌ H+ + NADH + D-Glyceraldehyde | cytosol | 1.1.1.21, 1.1.1.139 | k141_111667_5526_4591 or k141_12864_665_1627 or k141_96512_1487_348 | -
rxn01530_c0: Retinol:NAD+ oxidoreductase | NAD + Retinol ⇌ H+ + NADH + Retinal | cytosol | 1.1.1.1 | k141_96512_1487_348 | -
rxn01710_c0: Propane-1,3-diol:NAD+ 1-oxidoreductase | H+ + NADH + Propanal ⇌ NAD + Optal | cytosol | 1.1.1.202 | k141_96512_1487_348 | -
rxn01902_c0: Phenylethylalcohol:NAD+ oxidoreductase | NAD + 2-phenylethanol ⇌ H+ + NADH + alpha-Tolualdehyde | cytosol | 1.1.1.1 | k141_96512_1487_348 | -
rxn02996_c0: 4-Hydroxyphenylethanol:NAD+ oxidoreductase | NAD + Tyrosol ⇌ H+ + NADH + 4-Hydroxyphenylacetaldehyde | cytosol | 1.1.1.1 | k141_96512_1487_348 | -
rxn03282_c0: rxn03282 | NAD + 5beta-Cholestane-3alpha,7alpha,26-triol ⇌ H+ + NADH + 3alpha,7alpha-Dihydroxy-5beta-cholestan-26-al | cytosol | 1.1.1.1 | k141_96512_1487_348 | -
rxn03333_c0: 3,4-Dihydroxyphenylethyleneglycol:NAD+ oxidoreductase | NAD + 3,4-Dihydroxyphenylethyleneglycol ⇌ H+ + NADH + 3,4-Dihydroxymandelaldehyde | cytosol | 1.1.1.1 | k141_96512_1487_348 | -
rxn03955_c0: 3-Methylbutanol:NAD(P) oxidoreductase | NAD + Isoamyl alcohol ⇌ H+ + NADH + 3-Methylbutanal | cytosol | 1.1.1.1 | k141_96512_1487_348 | -
rxn04726_c0: 1-hydroxymethylnaphthalene:NAD+ oxidoreductase | NAD + 1-Naphthalenemethanol ⇌ H+ + NADH + 1-Naphthaldehyde | cytosol | 1.1.1.1 | k141_96512_1487_348 | -
rxn04736_c0: (2-naphthyl)methanol:NAD+ oxidoreductase | NAD + (2-Naphthyl)methanol ⇌ H+ + NADH + 2-Naphthaldehyde | cytosol | 1.1.1.1 | k141_96512_1487_348 | -
rxn04908_c0: Trichloroethanol:NAD+ oxidoreductase | H+ + NADH + Chloral hydrate → H2O + NAD + Trichloroethanol | cytosol | 1.1.1.1 | k141_96512_1487_348 | -
rxn11809_c0: alcophosphamide:NAD+ oxidoreductase | H+ + NADH + Aldophosphamide ⇌ NAD + Alcophosphamide | cytosol | 1.1.1.1 | k141_96512_1487_348 | -
rxn11834_c0: 2-phenyl-1,3-propanediol monocarbamate:NAD+ oxidoreductase | NAD + 2-Phenyl-1,3-propanediol monocarbamate ⇌ H+ + NADH + 3-Carbamoyl-2-phenylpropionaldehyde | cytosol | 1.1.1.1 | k141_96512_1487_348 | -
rxn11838_c0: 4-hydroxy-5-phenyltetrahydro-1,3-oxazin-2-one:NAD+ oxidoreductase | NAD + 4-Hydroxy-5-phenyltetrahydro-1,3-oxazin-2-one ⇌ H+ + NADH + 5-Phenyl-1,3-oxazinane-2,4-dione | cytosol | 1.1.1.1 | k141_96512_1487_348 | -
rxn14054_c0: trans-3-Chloro-2-propene-1-ol:NAD+ oxidoreductase | NAD + trans-3-Chloro-2-propene-1-ol ⇌ H+ + NADH + 3-Chloroallyl aldehyde | cytosol | 1.1.1.1 | k141_96512_1487_348 | -
rxn14089_c0: cis-3-Chloro-2-propene-1-ol:NAD+ oxidoreductase | NAD + cis-3-Chloro-2-propene-1-ol ⇌ H+ + NADH + cis-3-Chloroallyl aldehyde | cytosol | 1.1.1.1 | k141_96512_1487_348 | -